Organism: Seriola dumerili. Proteins placed by automatic annotation (unreviewed entries).

Member: phosphatidate phosphatase (EC 3.1.3.4); diacylglycerol diphosphate phosphatase (EC 3.6.1.75); 2-lysophosphatidate phosphatase (EC 3.1.3.106). Genes: ENSSDUG00000023788.1 (A0A3B4VR07)
  a 1,2-diacyl-sn-glycero-3-phosphate + H2O = a 1,2-diacyl-sn-glycerol + phosphate [RHEA:27429]
  sphing-4-enine 1-phosphate + H2O = sphing-4-enine + phosphate [RHEA:27518]
  N-(9Z-octadecenoyl)-ethanolamine phosphate + H2O = N-(9Z-octadecenoyl) ethanolamine + phosphate [RHEA:62160]
  (9Z)-octadecenoyl-sn-glycero-3-phosphate + H2O = (9Z-octadecenoyl)-glycerol + phosphate [RHEA:50884]
  an N-acylsphing-4-enine 1-phosphate + H2O = an N-acylsphing-4-enine + phosphate [RHEA:33743]
  N-(octanoyl)-sphing-4-enine-1-phosphate + H2O = N-octanoylsphing-4-enine + phosphate [RHEA:62040]
  a monoacyl-sn-glycero-3-phosphate + H2O = a monoacylglycerol + phosphate [RHEA:46736]
  1,2-dihexadecanoyl-sn-glycero-3-phosphate + H2O = 1,2-dihexadecanoyl-sn-glycerol + phosphate [RHEA:43236]
  1,2-di-(9Z-octadecenoyl)-sn-glycero-3-phosphate + H2O = 1,2-di-(9Z-octadecenoyl)-sn-glycerol + phosphate [RHEA:43244]
  1-(9Z-octadecenoyl)-sn-glycero-3-phosphate + H2O = 1-(9Z-octadecenoyl)-sn-glycerol + phosphate [RHEA:39835]
  a 1,2-diacyl-sn-glycerol 3-diphosphate + H2O = a 1,2-diacyl-sn-glycero-3-phosphate + phosphate + H(+) [RHEA:27449]
  1-hexadecanoyl-2-(9Z-octadecenoyl)-sn-glycero-3-phosphate + H2O = 1-hexadecanoyl-2-(9Z-octadecenoyl)-sn-glycerol + phosphate [RHEA:41255]
  a 1-acyl-sn-glycero-3-phosphate + H2O = a 1-acyl-sn-glycerol + phosphate [RHEA:33155]
Member: phosphatidate phosphatase (EC 3.1.3.4); diacylglycerol diphosphate phosphatase (EC 3.6.1.75); 2-lysophosphatidate phosphatase (EC 3.1.3.106). Genes: ENSSDUG00000001639.1 (A0A3B4T7H0)
  a 1,2-diacyl-sn-glycero-3-phosphate + H2O = a 1,2-diacyl-sn-glycerol + phosphate [RHEA:27429]
  an N-acylsphing-4-enine 1-phosphate + H2O = an N-acylsphing-4-enine + phosphate [RHEA:33743]
  N-(9Z-octadecenoyl)-ethanolamine phosphate + H2O = N-(9Z-octadecenoyl) ethanolamine + phosphate [RHEA:62160]
  a monoacyl-sn-glycero-3-phosphate + H2O = a monoacylglycerol + phosphate [RHEA:46736]
  sphing-4-enine 1-phosphate + H2O = sphing-4-enine + phosphate [RHEA:27518]
  1,2-dihexadecanoyl-sn-glycero-3-phosphate + H2O = 1,2-dihexadecanoyl-sn-glycerol + phosphate [RHEA:43236]
  N-(octanoyl)-sphing-4-enine-1-phosphate + H2O = N-octanoylsphing-4-enine + phosphate [RHEA:62040]
  1,2-di-(9Z-octadecenoyl)-sn-glycero-3-phosphate + H2O = 1,2-di-(9Z-octadecenoyl)-sn-glycerol + phosphate [RHEA:43244]
  (9Z)-octadecenoyl-sn-glycero-3-phosphate + H2O = (9Z-octadecenoyl)-glycerol + phosphate [RHEA:50884]
  1-(9Z-octadecenoyl)-sn-glycero-3-phosphate + H2O = 1-(9Z-octadecenoyl)-sn-glycerol + phosphate [RHEA:39835]
  a 1,2-diacyl-sn-glycerol 3-diphosphate + H2O = a 1,2-diacyl-sn-glycero-3-phosphate + phosphate + H(+) [RHEA:27449]
  1-hexadecanoyl-2-(9Z-octadecenoyl)-sn-glycero-3-phosphate + H2O = 1-hexadecanoyl-2-(9Z-octadecenoyl)-sn-glycerol + phosphate [RHEA:41255]
  a 1-acyl-sn-glycero-3-phosphate + H2O = a 1-acyl-sn-glycerol + phosphate [RHEA:33155]
Member: phosphatidate phosphatase (EC 3.1.3.4); diacylglycerol diphosphate phosphatase (EC 3.6.1.75); 2-lysophosphatidate phosphatase (EC 3.1.3.106). Genes: ENSSDUG00000023788.1 (A0A3B4VQ57)
  a 1,2-diacyl-sn-glycero-3-phosphate + H2O = a 1,2-diacyl-sn-glycerol + phosphate [RHEA:27429]
  1,2-dihexadecanoyl-sn-glycero-3-phosphate + H2O = 1,2-dihexadecanoyl-sn-glycerol + phosphate [RHEA:43236]
  an N-acylsphing-4-enine 1-phosphate + H2O = an N-acylsphing-4-enine + phosphate [RHEA:33743]
  (9Z)-octadecenoyl-sn-glycero-3-phosphate + H2O = (9Z-octadecenoyl)-glycerol + phosphate [RHEA:50884]
  sphing-4-enine 1-phosphate + H2O = sphing-4-enine + phosphate [RHEA:27518]
  a monoacyl-sn-glycero-3-phosphate + H2O = a monoacylglycerol + phosphate [RHEA:46736]
  N-(octanoyl)-sphing-4-enine-1-phosphate + H2O = N-octanoylsphing-4-enine + phosphate [RHEA:62040]
  N-(9Z-octadecenoyl)-ethanolamine phosphate + H2O = N-(9Z-octadecenoyl) ethanolamine + phosphate [RHEA:62160]
  1,2-di-(9Z-octadecenoyl)-sn-glycero-3-phosphate + H2O = 1,2-di-(9Z-octadecenoyl)-sn-glycerol + phosphate [RHEA:43244]
  a 1,2-diacyl-sn-glycerol 3-diphosphate + H2O = a 1,2-diacyl-sn-glycero-3-phosphate + phosphate + H(+) [RHEA:27449]
  1-(9Z-octadecenoyl)-sn-glycero-3-phosphate + H2O = 1-(9Z-octadecenoyl)-sn-glycerol + phosphate [RHEA:39835]
  1-hexadecanoyl-2-(9Z-octadecenoyl)-sn-glycero-3-phosphate + H2O = 1-hexadecanoyl-2-(9Z-octadecenoyl)-sn-glycerol + phosphate [RHEA:41255]
  a 1-acyl-sn-glycero-3-phosphate + H2O = a 1-acyl-sn-glycerol + phosphate [RHEA:33155]
Member: phosphatidate phosphatase (EC 3.1.3.4); diacylglycerol diphosphate phosphatase (EC 3.6.1.75); 2-lysophosphatidate phosphatase (EC 3.1.3.106). Genes: ENSSDUG00000023788.1 (A0A3B4VQ15)
  a 1,2-diacyl-sn-glycero-3-phosphate + H2O = a 1,2-diacyl-sn-glycerol + phosphate [RHEA:27429]
  N-(octanoyl)-sphing-4-enine-1-phosphate + H2O = N-octanoylsphing-4-enine + phosphate [RHEA:62040]
  a monoacyl-sn-glycero-3-phosphate + H2O = a monoacylglycerol + phosphate [RHEA:46736]
  sphing-4-enine 1-phosphate + H2O = sphing-4-enine + phosphate [RHEA:27518]
  1,2-di-(9Z-octadecenoyl)-sn-glycero-3-phosphate + H2O = 1,2-di-(9Z-octadecenoyl)-sn-glycerol + phosphate [RHEA:43244]
  an N-acylsphing-4-enine 1-phosphate + H2O = an N-acylsphing-4-enine + phosphate [RHEA:33743]
  N-(9Z-octadecenoyl)-ethanolamine phosphate + H2O = N-(9Z-octadecenoyl) ethanolamine + phosphate [RHEA:62160]
  1,2-dihexadecanoyl-sn-glycero-3-phosphate + H2O = 1,2-dihexadecanoyl-sn-glycerol + phosphate [RHEA:43236]
  (9Z)-octadecenoyl-sn-glycero-3-phosphate + H2O = (9Z-octadecenoyl)-glycerol + phosphate [RHEA:50884]
  1-(9Z-octadecenoyl)-sn-glycero-3-phosphate + H2O = 1-(9Z-octadecenoyl)-sn-glycerol + phosphate [RHEA:39835]
  a 1,2-diacyl-sn-glycerol 3-diphosphate + H2O = a 1,2-diacyl-sn-glycero-3-phosphate + phosphate + H(+) [RHEA:27449]
  1-hexadecanoyl-2-(9Z-octadecenoyl)-sn-glycero-3-phosphate + H2O = 1-hexadecanoyl-2-(9Z-octadecenoyl)-sn-glycerol + phosphate [RHEA:41255]
  a 1-acyl-sn-glycero-3-phosphate + H2O = a 1-acyl-sn-glycerol + phosphate [RHEA:33155]
Other members. Genes: ENSSDUG00000001870.1 (A0A3B4T8W8), ENSSDUG00000002901.1 (A0A3B4TCM0), ENSSDUG00000004579.1 (A0A3B4TJY5), ENSSDUG00000005797.1 (A0A3B4TP89), ENSSDUG00000014500.1 (A0A3B4UMU6), ENSSDUG00000015038.1 (A0A3B4UPX3)

Pathway: phospholipid metabolism (lipid metabolism) in Seriola dumerili.
